Malonyl-CoA biosynthesis in Orenia metallireducens

Class: Lipid metabolism. Proteins placed by automatic annotation (unreviewed entries).

Sub-pathway: malonyl-CoA from acetyl-CoA
Step 1 of 1: biotin carboxylase (EC 6.3.4.14). Genes: U472_05570 (A0A1C0A9K1), SAMN06265827_1214 (A0A285HLE1)
  N(6)-biotinyl-L-lysyl-[protein] + hydrogencarbonate + ATP = N(6)-carboxybiotinyl-L-lysyl-[protein] + ADP + phosphate + H(+) [RHEA:13501]
Step 1 of 1: acetyl-CoA carboxytransferase (EC 2.1.3.15). Genes: accA (U472_13105, A0A1C0A571), accD (U472_13110, A0A1C0A577), accD (SAMN06265827_11662, A0A285HAA0), accA (SAMN06265827_11663, A0A285HAI5)
  N(6)-carboxybiotinyl-L-lysyl-[protein] + acetyl-CoA = N(6)-biotinyl-L-lysyl-[protein] + malonyl-CoA [RHEA:54728]
